# Multi-process regulation > phosphatidylinositol and inositol phosphate system > biosynthesis > inositol phosphate kinase activities

Organism: Triticum dicoccoides
Source: MapMan bin assignment (PLAZA 5.0)

Multi-process regulation > phosphatidylinositol and inositol phosphate system > biosynthesis > inositol phosphate kinase activities > inositol pentakisphosphate kinase (IPK1) (2):
LOC119356730, LOC119365962

Multi-process regulation > phosphatidylinositol and inositol phosphate system > biosynthesis > inositol phosphate kinase activities > inositol polyphosphate multikinase (IPK2) (2):
TRIDC7AG059530, TRIDC7BG052460

Multi-process regulation > phosphatidylinositol and inositol phosphate system > biosynthesis > inositol phosphate kinase activities > inositol polyphosphate kinase (ITPK) (10):
LOC119285016, LOC119286815, LOC119291113, LOC119294902, LOC119337486, LOC119348963, TRIDC1AG029430, TRIDC1AG049160, TRIDC7AG019460, TRIDC7BG009300

Multi-process regulation > phosphatidylinositol and inositol phosphate system > biosynthesis > inositol phosphate kinase activities > inositol trisphosphate kinase (ITPK4) (1):
- LOC119311173 (inositol-tetrakisphosphate 1-kinase 6-like)

Multi-process regulation > phosphatidylinositol and inositol phosphate system > biosynthesis > inositol phosphate kinase activities > bifunctional inositol pyrophosphate kinase and phosphatase (VIP) (4):
TRIDC3AG045950, LOC119277192, LOC119287033, TRIDC4BG005110

Identifier: 27.5.1.5
Parent bin: Multi-process regulation > phosphatidylinositol and inositol phosphate system > biosynthesis
Child terms with annotated genes: Multi-process regulation > phosphatidylinositol and inositol phosphate system > biosynthesis > inositol phosphate kinase activities > inositol pentakisphosphate kinase (IPK1) (2); Multi-process regulation > phosphatidylinositol and inositol phosphate system > biosynthesis > inositol phosphate kinase activities > inositol polyphosphate multikinase (IPK2) (2); Multi-process regulation > phosphatidylinositol and inositol phosphate system > biosynthesis > inositol phosphate kinase activities > inositol polyphosphate kinase (ITPK) (10); Multi-process regulation > phosphatidylinositol and inositol phosphate system > biosynthesis > inositol phosphate kinase activities > inositol trisphosphate kinase (ITPK4) (1); Multi-process regulation > phosphatidylinositol and inositol phosphate system > biosynthesis > inositol phosphate kinase activities > bifunctional inositol pyrophosphate kinase and phosphatase (VIP) (4)
